# Tyrosinemia Type 2 (or Richner-Hanhart Syndrome) (SMP0125603, PW127167)

Organism: Homo sapiens
Category: Metabolite Pathway / Disease

## Summary
Tyrosinemia II also known as Richner-Hanhart syndrome is an autosomal recessive disorder caused by a mutation in the TAT gene the encodes for tyrosine aminotransferase. A defect in this enzyme causes excess tyrosine to accumulate in the blood and urine, tyrosine crystals to form in the cornea, and increased excretion in the urine of 4-hydroxyphenylpyruvic acid, hydroxyphenyllactic acid, and p-hydroxyphenylacetic acid. Symptoms commonly appear in early childhood and include: mental retardation, photophobia (increased sensitivity to light), excessive tearing, eye redness and pain and skin lesions of the palms and soles. The patient is treated with restriction of dietary phenylalanine and tyrosine. Sometimes a tyrosine degradation inhibitor is also used to prevents the formation of fumarylacetoacetate from tyrosine. Trosinemia II is commonly misdiagnosed as herpes simplex keratitis.

## Reactions among these elements
1. L-Phenylalanine + L-erythro-tetrahydrobiopterin + Oxygen => L-Tyrosine + 4a-Hydroxytetrahydrobiopterin; catalysed by Phenylalanine-4-hydroxylase (PAH)
2. L-Tyrosine + Oxoglutaric acid <=> 4-Hydroxyphenylpyruvic acid + L-Glutamic acid; catalysed by Tyrosine aminotransferase (TAT), tyrosine aminotransferase, Aspartate aminotransferase, cytoplasmic
3. 4-Hydroxyphenylpyruvic acid + Oxygen => Homogentisic acid + Carbon dioxide; catalysed by 4-hydroxyphenylpyruvate dioxygenase (HPD)
4. Homogentisic acid + Oxygen => Maleylacetoacetic acid; catalysed by Homogentisate 1,2-dioxygenase (HGD)
5. Maleylacetoacetic acid => 4-Fumarylacetoacetic acid; catalysed by Maleylacetoacetate isomerase (GSTZ1)
6. 4-Fumarylacetoacetic acid + Water => Acetoacetic acid + Fumaric acid; catalysed by Fumarylacetoacetase (FAH)
7. L-Tyrosine + Water + Oxygen => 4-Hydroxyphenylpyruvic acid + Ammonia + Hydrogen peroxide; catalysed by L-amino-acid oxidase (IL4I1)
8. Adenosine triphosphate + L-Tyrosine + tRNA(Tyr) => Adenosine monophosphate + Pyrophosphate + L-Tyrosyl-tRNA(Tyr); catalysed by Tyrosine--tRNA ligase, cytoplasmic (YARS1)
9. Adenosine triphosphate + L-Phenylalanine + tRNA(Phe) => Adenosine monophosphate + Pyrophosphate + L-Phenylalanyl-tRNA(Phe); catalysed by Phenylalanine--tRNA ligase (FARSA, FARSB)
10. L-Phenylalanine + Oxoglutaric acid <=> Phenylpyruvic acid + L-Glutamic acid; catalysed by Aspartate aminotransferase, cytoplasmic (GOT1), Tyrosine aminotransferase (TAT)
11. L-Phenylalanine + Water + Oxygen => Phenylpyruvic acid + Ammonia + Hydrogen peroxide; catalysed by L-amino-acid oxidase (IL4I1)

## Proteins
Y+L amino acid transporter 1 (SLC7A7, Q9UM01); 4F2 cell-surface antigen heavy chain (SLC3A2, P08195); Aspartate aminotransferase, cytoplasmic (GOT1, P17174); L-amino-acid oxidase (IL4I1, Q96RQ9); Tyrosine aminotransferase (TAT, P17735); Phenylalanine-4-hydroxylase (PAH, P00439); Tyrosine--tRNA ligase, cytoplasmic (YARS1, P54577); 4-hydroxyphenylpyruvate dioxygenase (HPD, P32754); Homogentisate 1,2-dioxygenase (HGD, Q93099); Maleylacetoacetate isomerase (GSTZ1, O43708); Fumarylacetoacetase (FAH, P16930)

## Genes in the diagram
FARSA, FARSB

## Compounds and other labels in the diagram
4-Fumarylacetoacetic acid; 4-Hydroxyphenylpyruvic acid; 4a-Hydroxytetrahydrobiopterin; Acetoacetic acid; Adenosine monophosphate; Adenosine triphosphate; Ammonia; Calcium; Carbon dioxide; Citric acid; FAD; Fumaric acid; Homogentisic acid; Hydrogen peroxide; L-erythro-tetrahydrobiopterin; L-Glutamic acid; L-Phenylalanine; L-Phenylalanyl-tRNA(Phe); L-Tyrosine; L-Tyrosyl-tRNA(Tyr); Liver; Magnesium; Maleylacetoacetic acid; Oxoglutaric acid; Oxygen; Phenylpyruvic acid; Pyridoxal 5'-phosphate; Pyrophosphate; tRNA(Phe); tRNA(Tyr); Water

## References
PMID 180943, PMID 1356171, PMID 6446465, PMID 7648039, PMID 1974457, PMID 14702039, PMID 15164054, PMID 12031486, PMID 16029492